Alpha-ribazole biosynthesis in Rugosimonospora africana

Class: Nucleoside biosynthesis. Proteins placed by automatic annotation (unreviewed entries).

Sub-pathway: alpha-ribazole from 5,6-dimethylbenzimidazole
Step 1 of 2: nicotinate-nucleotide--dimethylbenzimidazole phosphoribosyltransferase (EC 2.4.2.21). Genes: cobT (Raf01_84760, A0A8J3VVV7)
  5,6-dimethylbenzimidazole + nicotinate beta-D-ribonucleotide = alpha-ribazole 5'-phosphate + nicotinate + H(+) [RHEA:11196]
